# Aggregatibacter aphrophilus NCTC11096

Carbohydrate-active enzymes of this genome, by CAZy family (locus or protein name [GenBank protein]).
Taxonomy ID: 732
Lineage: cellular organisms; Bacteria; Pseudomonadati; Pseudomonadota; Gammaproteobacteria; Pasteurellales; Pasteurellaceae; Aggregatibacter
Glycoside Hydrolases (GH) in 22 proteins; GlycosylTransferases (GT) in 38 proteins; Carbohydrate Esterases (CE) in 3 proteins; Carbohydrate-Binding Modules (CBM) in 6 proteins

GH2 (1): NCTC11096_01388 (Lacz_2) [SQI98146.1]
GH3 (1): NCTC11096_02153 (NagZ) [SQI99901.1]
GH13 (3): NCTC11096_01421 (MalS) [SQI98180.1]; NCTC11096_01506 (TreA) [SQI98486.1]; NCTC11096_01427 (AmyB) [SQI98193.1]
GH19 (1): NCTC11096_01988 [SQI99645.1]
GH20 (1): NCTC11096_01900 (StrH) [SQI99528.1]
GH23 (3): NCTC11096_00781 (EmtA) [SQI96654.1]; NCTC11096_00068 (MltF) [SQI92194.1]; NCTC11096_01119 (SlT) [SQI97413.1]
GH32 (1): NCTC11096_01374 (ScrB) [SQI98113.1]
GH77 (2): NCTC11096_01612 (Malq_2) [SQI98719.1]; NCTC11096_01410 (Malq_1) [SQI98169.1]
GH77+GT35 (1): NCTC11096_01942 (Malp_3) [SQI99588.1]
GH102 (1): NCTC11096_00991 (MltA) [SQI96995.1]
GH103 (1): NCTC11096_01726 (MltB) [SQI99166.1]
GH166 (1): NCTC11096_01334 [SQI98035.1]
GHnc (1): NCTC11096_00871 (YceG) [SQI96742.1]
GT1 (1): NCTC11096_00951 [SQI96957.1]
GT2 (8): NCTC11096_01720 (Glft2) [SQI99160.1]; NCTC11096_00236 (SunS) [SQI93293.1]; NCTC11096_01722 (YfdH) [SQI99162.1]; NCTC11096_01308 [SQI98006.1]; NCTC11096_01718 (Glft1) [SQI99158.1]; NCTC11096_01727 (PimF) [SQI99167.1]; NCTC11096_00704 [SQI96353.1]; NCTC11096_00732 (PgaC) [SQI96606.1]
GT4 (3): NCTC11096_00948 (fragment) [SQI96954.1]; NCTC11096_00950 (fragment) [SQI96956.1]; NCTC11096_00949 (PimB) (fragment) [SQI96955.1]
GT5 (1): NCTC11096_01608 (GlgA) [SQI98715.1]
GT9 (4): NCTC11096_00726 [SQI96600.1]; NCTC11096_00773 (RfaQ) [SQI96646.1]; NCTC11096_00407 (RfaF) [SQI94490.1]; NCTC11096_00168 [SQI92484.1]
GT19 (1): NCTC11096_00853 (LpxB) [SQI96724.1]
GT25 (3): NCTC11096_01306 [SQI98002.1]; NCTC11096_00165 (Lex1) [SQI92463.1]; NCTC11096_00167 [SQI92465.1]
GT28 (1): NCTC11096_02056 (MurG) [SQI99766.1]
GT30 (1): NCTC11096_00235 (WaaA) [SQI93289.1]
GT32 (1): NCTC11096_02189 [SQI99990.1]
GT35 (2): NCTC11096_01411 (Malp_1) [SQI98170.1]; NCTC11096_01607 (Malp_2) [SQI98714.1]
GT41 (1): NCTC11096_00279 [SQI93557.1]
GT51 (4): NCTC11096_00182 (MrcA) [SQI92624.1]; NCTC11096_01773 (MrcB) [SQI99251.1]; NCTC11096_01117 (PbpD) [SQI97388.1]; NCTC11096_01990 (PonA) [SQI99647.1]
GT111 (1): NCTC11096_01717 [SQI99157.1]
GT119 (2): NCTC11096_00907 (MrdB) [SQI96778.1]; NCTC11096_02057 (FtsW) [SQI99767.1]
GT121 (1): NCTC11096_00687 [SQI95887.1]
GT129 (1): NCTC11096_01307 [SQI98004.1]
GTnc (1): NCTC11096_00164 [SQI92462.1]
CE4+GH153 (1): NCTC11096_00731 (PgaB) [SQI96605.1]
CE9 (1): NCTC11096_01801 (NagA) [SQI99295.1]
CE11 (1): NCTC11096_02050 (LpxC) [SQI99760.1]
CBM34+GH13 (1): NCTC11096_01409 (BbmA) [SQI98168.1]
CBM48+GH13 (2): NCTC11096_01611 (GlgB) [SQI98718.1]; NCTC11096_01610 (GlgX) [SQI98717.1]
CBM50 (2): NCTC11096_00071 (YgaU) [SQI92197.1]; NCTC11096_00454 (NlpD) [SQI94588.1]
CBM50+CBM50+CBM50 (1): NCTC11096_01744 (AmiB) [SQI99191.1]